Pathway: Fructose and mannose metabolism - Candidatus Tenderia electrophaga
KEGG pathway tee00051
Organism: Candidatus Tenderia electrophaga (Prokaryotes > Bacteria > other Gammaproteobacteria > Tenderia)
Projected from a reference pathway through KEGG orthologs, so not all of it need apply to this organism.
Class: Metabolism > Carbohydrate metabolism

## GDP-Man biosynthesis, Fru-6P => GDP-Man (module M01000, complete in this genome)
1. D-Fructose 6-phosphate <=> D-Mannose 6-phosphate. D-Mannose 6-phosphate <=> D-Fructose 6-phosphate (R00772, EC 5.3.1.8). Catalysed by mannose-1-phosphate guanylyltransferase / mannose-6-phosphate isomerase: cpsB (Tel_08535).
2. D-Mannose 6-phosphate <=> D-Mannose 1-phosphate (R01818, EC 5.4.2.8). Catalysed by phosphomannomutase: Tel_15340; phosphomannomutase / phosphoglucomutase: Tel_03850.
3. D-Mannose 1-phosphate => GDP-mannose. GTP + D-Mannose 1-phosphate <=> Diphosphate + GDP-mannose (R00885, EC 2.7.7.13). Catalysed by mannose-1-phosphate guanylyltransferase / mannose-6-phosphate isomerase: cpsB.

## Further reactions
  D-Fructose => D-Fructose 6-phosphate. ATP + D-Fructose <=> ADP + D-Fructose 6-phosphate (R00760, EC 2.7.1.4). Catalysed by fructokinase: Tel_00905, Tel_08345.
  D-Fructose 6-phosphate => D-Fructose 1,6-bisphosphate. ATP + D-Fructose 6-phosphate <=> ADP + D-Fructose 1,6-bisphosphate (R00756, EC 2.7.1.11). Catalysed by 6-phosphofructokinase 2: Tel_12800; ATP-dependent phosphofructokinase / diphosphate-dependent phosphofructokinase: Tel_02230.
  D-Fructose 1,6-bisphosphate => D-Fructose 6-phosphate. D-Fructose 1,6-bisphosphate + H2O <=> D-Fructose 6-phosphate + Orthophosphate (R00762, EC 3.1.3.11). Catalysed by fructose-1,6-bisphosphatase I: Tel_14345.
  D-Fructose 6-phosphate <=> D-Fructose 1,6-bisphosphate. Diphosphate + D-Fructose 6-phosphate <=> Orthophosphate + D-Fructose 1,6-bisphosphate (R00764, EC 2.7.1.90). Catalysed by ATP-dependent phosphofructokinase / diphosphate-dependent phosphofructokinase: Tel_02230.
  D-Fructose 1,6-bisphosphate <=> D-Glyceraldehyde 3-phosphate. D-Fructose 1,6-bisphosphate <=> Glycerone phosphate + D-Glyceraldehyde 3-phosphate (R01068, EC 4.1.2.13). Catalysed by fructose-bisphosphate aldolase, class I: Tel_09355; fructose-bisphosphate aldolase, class II: Tel_13805; fructose-bisphosphate aldolase, class I: Tel_09265.
  D-Glyceraldehyde 3-phosphate <=> Glycerone phosphate (R01015, EC 5.3.1.1). Catalysed by triosephosphate isomerase (TIM): Tel_06255.
  D-Fructose => D-Fructose 1-phosphate. ATP + D-Fructose <=> ADP + D-Fructose 1-phosphate (R00866, EC 2.7.1.3). Catalysed by ketohexokinase: Tel_15560.
  D-Fructose 1-phosphate <=> Glycerone phosphate + D-Glyceraldehyde (R02568, EC 4.1.2.13). Catalysed by fructose-bisphosphate aldolase, class I: Tel_09355; fructose-bisphosphate aldolase, class II: Tel_13805; fructose-bisphosphate aldolase, class I: Tel_09265.
  D-Mannose => D-Mannose 6-phosphate. Protein N(pi)-phospho-L-histidine + D-Mannose <=> Protein histidine + D-Mannose 6-phosphate (R02630, EC 2.7.1.191). Catalysed by mannose PTS system EIIA component: Tel_00345.

## Modules complete in this genome
  GDP-Man biosynthesis, Fru-6P => GDP-Man (M01000)
